Pathway: Lipoic acid metabolism - Pseudopedobacter saltans
KEGG pathway psn00785
Organism: Pseudopedobacter saltans (Prokaryotes > Bacteria > Bacteroidota > Pseudopedobacter)
Projected from a reference pathway through KEGG orthologs, so not all of it need apply to this organism.
Class: Metabolism > Metabolism of cofactors and vitamins

[Pyruvate oxidation, pyruvate => acetyl-CoA (module M00307, complete in this genome)]
(1) Pyruvate + Thiamin diphosphate => 2-(alpha-Hydroxyethyl)thiamine diphosphate. Pyruvate + Thiamin diphosphate <=> 2-(alpha-Hydroxyethyl)thiamine diphosphate + CO2 (R00014, EC 1.2.4.1). Catalysed by pyruvate dehydrogenase E1 component subunit alpha: Pedsa_3118; pyruvate dehydrogenase E1 component subunit beta: Pedsa_2763.
(2) 2-(alpha-Hydroxyethyl)thiamine diphosphate + Enzyme N6-(lipoyl)lysine <=> [Dihydrolipoyllysine-residue acetyltransferase] S-acetyldihydrolipoyllysine + Thiamin diphosphate (R03270, EC 1.2.4.1). Catalysed by pyruvate dehydrogenase E1 component subunit alpha: Pedsa_3118; pyruvate dehydrogenase E1 component subunit beta: Pedsa_2763.
(3) [Dihydrolipoyllysine-residue acetyltransferase] S-acetyldihydrolipoyllysine => Acetyl-CoA + Enzyme N6-(dihydrolipoyl)lysine. Acetyl-CoA + Enzyme N6-(dihydrolipoyl)lysine <=> CoA + [Dihydrolipoyllysine-residue acetyltransferase] S-acetyldihydrolipoyllysine (R02569, EC 2.3.1.12). Catalysed by pyruvate dehydrogenase E2 component (dihydrolipoyllysine-residue acetyltransferase): Pedsa_3117.
* Alternative to steps 1-3: Pyruvate => Acetyl-CoA. Pyruvate + CoA + NAD+ <=> Acetyl-CoA + CO2 + NADH + H+ (R00209, EC 1.2.1.104). Catalysed by pyruvate dehydrogenase E1 component subunit alpha: Pedsa_3118; pyruvate dehydrogenase E1 component subunit beta: Pedsa_2763; dihydrolipoyl dehydrogenase: Pedsa_0439, Pedsa_2463; pyruvate dehydrogenase E2 component (dihydrolipoyllysine-residue acetyltransferase): Pedsa_3117.
(4) Enzyme N6-(dihydrolipoyl)lysine <=> Enzyme N6-(lipoyl)lysine. Enzyme N6-(dihydrolipoyl)lysine + NAD+ <=> Enzyme N6-(lipoyl)lysine + NADH + H+ (R07618, EC 1.8.1.4). Catalysed by dihydrolipoyl dehydrogenase: Pedsa_0439, Pedsa_2463.

[Lipoic acid biosynthesis, plants and bacteria, octanoyl-ACP => dihydrolipoyl-E2/H (module M00881, complete in this genome)]
(1) Octanoyl-[acp] => [Lipoyl-carrier protein E2]-N6-octanoyl-L-lysine. Octanoyl-[acp] + Lipoyl-carrier protein E2 <=> [Lipoyl-carrier protein E2]-N6-octanoyl-L-lysine + Acyl-carrier protein (R12427, EC 2.3.1.181). Catalysed by lipoyl(octanoyl) transferase: Pedsa_3584.
(2) [Lipoyl-carrier protein E2]-N6-octanoyl-L-lysine => Enzyme N6-(dihydrolipoyl)lysine. [Lipoyl-carrier protein E2]-N6-octanoyl-L-lysine + [Fe-S] cluster scaffold protein carrying a [4Fe-4S]2+ cluster + 2 S-Adenosyl-L-methionine + 2 Reduced [2Fe-2S] ferredoxin + 8 H+ <=> Enzyme N6-(dihydrolipoyl)lysine + [Fe-S] cluster scaffold protein + 2 Hydrogen sulfide + 4 Fe2+ + 2 L-Methionine + 2 5'-Deoxyadenosine + 2 Oxidized [2Fe-2S] ferredoxin (R12423, EC 2.8.1.8). Catalysed by lipoyl synthase: Pedsa_3469.
(3) From the substrate of step 1: Octanoyl-[acp] => [Glycine cleavage system H]-N6-octanoyl-L-lysine. Octanoyl-[acp] + Glycine cleavage system H <=> [Glycine cleavage system H]-N6-octanoyl-L-lysine + Acyl-carrier protein (R12428, EC 2.3.1.181). Catalysed by lipoyl(octanoyl) transferase: Pedsa_3584.
(4) [Glycine cleavage system H]-N6-octanoyl-L-lysine => Dihydrolipoylprotein. [Glycine cleavage system H]-N6-octanoyl-L-lysine + [Fe-S] cluster scaffold protein carrying a [4Fe-4S]2+ cluster + 2 S-Adenosyl-L-methionine + 2 Reduced [2Fe-2S] ferredoxin + 8 H+ <=> Dihydrolipoylprotein + [Fe-S] cluster scaffold protein + 2 Hydrogen sulfide + 4 Fe2+ + 2 L-Methionine + 2 5'-Deoxyadenosine + 2 Oxidized [2Fe-2S] ferredoxin (R12424, EC 2.8.1.8). Catalysed by lipoyl synthase: Pedsa_3469.

[Glycine cleavage system (module M00621, complete in this genome)]
(1) Glycine + Lipoylprotein <=> [Protein]-S8-aminomethyldihydrolipoyllysine + CO2 (R03425, EC 1.4.4.2). Catalysed by glycine cleavage system P protein (glycine dehydrogenase): Pedsa_2373.
(2) [Protein]-S8-aminomethyldihydrolipoyllysine + Tetrahydrofolate <=> Dihydrolipoylprotein + 5,10-Methylenetetrahydrofolate + Ammonia (R04125, EC 2.1.2.10). Catalysed by glycine cleavage system T protein (aminomethyltransferase): Pedsa_3384.
(3) Dihydrolipoylprotein <=> Lipoylprotein. Dihydrolipoylprotein + NAD+ <=> Lipoylprotein + NADH + H+ (R03815, EC 1.8.1.4). Catalysed by dihydrolipoyl dehydrogenase: Pedsa_0439, Pedsa_2463.
(4) From the substrate of step 2: Glycine + Tetrahydrofolate => Ammonia + 5,10-Methylenetetrahydrofolate. Glycine + Tetrahydrofolate + NAD+ <=> 5,10-Methylenetetrahydrofolate + Ammonia + CO2 + NADH + H+ (R01221, EC 1.4.1.27). Catalysed by glycine cleavage system P protein (glycine dehydrogenase): Pedsa_2373; dihydrolipoyl dehydrogenase: Pedsa_0439, Pedsa_2463; glycine cleavage system T protein (aminomethyltransferase): Pedsa_3384; glycine cleavage system H protein: Pedsa_3278.

[Further reactions]
* 2-Oxoglutarate + Thiamin diphosphate => 3-Carboxy-1-hydroxypropyl-ThPP. 2-Oxoglutarate + Thiamin diphosphate <=> 3-Carboxy-1-hydroxypropyl-ThPP + CO2 (R00621, EC 1.2.4.2). Catalysed by 2-oxoglutarate dehydrogenase E1 component: Pedsa_2380.
* 3-Carboxy-1-hydroxypropyl-ThPP + Enzyme N6-(lipoyl)lysine <=> [Dihydrolipoyllysine-residue succinyltransferase] S-succinyldihydrolipoyllysine + Thiamin diphosphate (R03316, EC 1.2.4.2). Catalysed by 2-oxoglutarate dehydrogenase E1 component: Pedsa_2380.
* [Dihydrolipoyllysine-residue succinyltransferase] S-glutaryldihydrolipoyllysine => Enzyme N6-(dihydrolipoyl)lysine + Glutaryl-CoA. Glutaryl-CoA + Enzyme N6-(dihydrolipoyl)lysine <=> CoA + [Dihydrolipoyllysine-residue succinyltransferase] S-glutaryldihydrolipoyllysine (R02571, EC 2.3.1.61). Catalysed by 2-oxoglutarate dehydrogenase E2 component (dihydrolipoamide succinyltransferase): Pedsa_1417, Pedsa_2379.
* [Dihydrolipoyllysine-residue succinyltransferase] S-succinyldihydrolipoyllysine => Succinyl-CoA + Enzyme N6-(dihydrolipoyl)lysine. Succinyl-CoA + Enzyme N6-(dihydrolipoyl)lysine <=> CoA + [Dihydrolipoyllysine-residue succinyltransferase] S-succinyldihydrolipoyllysine (R02570, EC 2.3.1.61). Catalysed by 2-oxoglutarate dehydrogenase E2 component (dihydrolipoamide succinyltransferase): Pedsa_1417, Pedsa_2379.

[Modules complete in this genome]
* Glycine cleavage system (M00621)
* Pyruvate oxidation, pyruvate => acetyl-CoA (M00307)
* Lipoic acid biosynthesis, plants and bacteria, octanoyl-ACP => dihydrolipoyl-E2/H (M00881)
